MapMan bin: Lipid metabolism > phytosterol biosynthesis > plant sterol pathway > cyclopropylsterol isomerase (CPI)
Species: Setaria italica
Database: MapMan bin assignment (PLAZA 5.0)
Identifier: 5.5.1.8
Parent bin: Lipid metabolism > phytosterol biosynthesis > plant sterol pathway

Genes assigned to this bin (1):
- Seita.3G051100
